Treponema pallidum subsp. pallidum CW56

Carbohydrate-active enzymes of this genome, by CAZy family (locus or protein name [GenBank protein]).
Taxonomy ID: 161
Lineage: cellular organisms; Bacteria; Pseudomonadati; Spirochaetota; Spirochaetia; Treponematales; Treponemataceae; Treponema; Treponema pallidum
Glycoside Hydrolases (GH) in 5 proteins; GlycosylTransferases (GT) in 5 proteins; Carbohydrate-Binding Modules (CBM) in 6 proteins

GH23 (2): TPACW56_0043 [QCP93422.1]; TPACW56_0623 [QCP93961.1]
GH57 (2): TPACW56_0147 [QCP93523.1]; TPACW56_0358 [QCP93712.1]
GH63 (1): TPACW56_0931 [QCP94253.1]
GT26 (1): TPACW56_0275 (WecG) [QCP93642.1]
GT28 (1): TPACW56_0523 (MurG) [QCP93868.1]
GT51 (1): TPACW56_0705 (MrcA) [QCP94037.1]
GT119 (2): TPACW56_0501 (RodA) [QCP93848.1]; TPACW56_0387 (FtsW) [QCP93738.1]
CBM50 (4): TPACW56_0155 [QCP93531.1]; TPACW56_0706 [QCP94038.1]; TPACW56_0042 [QCP93421.1]; TPACW56_0259 [QCP93627.1]
CBM50+CBM50 (2): TPACW56_0444 [QCP93794.1]; TPACW56_0864 [QCP94190.1]